L-valine biosynthesis in Bradyrhizobium australiense

Class: Amino-acid biosynthesis. Proteins placed by automatic annotation (unreviewed entries).

Sub-pathway: L-valine from pyruvate
Step 1 of 4: acetolactate synthase (EC 2.2.1.6). Genes: ilvN (HCN58_29055, A0A7Y4GXN6), HCN58_29045 (A0A7Y4LYG3)
  2 pyruvate + H(+) = (2S)-2-acetolactate + CO2 [RHEA:25249]
Step 2 of 4: ketol-acid reductoisomerase (NADP(+)) (EC 1.1.1.86); ketol-acid reductoisomerase [NAD(P)(+)] (EC 1.1.1.383). Genes: ilvC (HCN58_29075, A0A7Y4GXJ6)
  (2R)-2,3-dihydroxy-3-methylbutanoate + NADP(+) = (2S)-2-acetolactate + NADPH + H(+) [RHEA:22068]
  (2R,3R)-2,3-dihydroxy-3-methylpentanoate + NADP(+) = (S)-2-ethyl-2-hydroxy-3-oxobutanoate + NADPH + H(+) [RHEA:13493]
Step 3 of 4: dihydroxy-acid dehydratase (EC 4.2.1.9). Genes: ilvD (HCN58_27175, A0A7Y4GWH7)
  (2R)-2,3-dihydroxy-3-methylbutanoate = 3-methyl-2-oxobutanoate + H2O [RHEA:24809]
  (2R,3R)-2,3-dihydroxy-3-methylpentanoate = (S)-3-methyl-2-oxopentanoate + H2O [RHEA:27694]
Step 4 of 4: branched-chain-amino-acid transaminase (EC 2.6.1.42). Genes: HCN58_22650 (A0A7Y4GUS0)
  L-leucine + 2-oxoglutarate = 4-methyl-2-oxopentanoate + L-glutamate [RHEA:18321]
  L-valine + 2-oxoglutarate = 3-methyl-2-oxobutanoate + L-glutamate [RHEA:24813]
  L-isoleucine + 2-oxoglutarate = (S)-3-methyl-2-oxopentanoate + L-glutamate [RHEA:24801]
Step 4 of 4: branched-chain-amino-acid transaminase (EC 2.6.1.42). Genes: ilvE (HCN58_22645, A0A7Y4GVG6)
  L-isoleucine + 2-oxoglutarate = (S)-3-methyl-2-oxopentanoate + L-glutamate [RHEA:24801]
  L-valine + 2-oxoglutarate = 3-methyl-2-oxobutanoate + L-glutamate [RHEA:24813]
  L-leucine + 2-oxoglutarate = 4-methyl-2-oxopentanoate + L-glutamate [RHEA:18321]
